Organism: Marinomonas spartinae. Proteins placed by automatic annotation (unreviewed entries).

Sub-pathway: GMP from XMP (L-Gln route)
Step 1 of 1: GMP synthase (glutamine-hydrolyzing) (EC 6.3.5.2). Genes: guaA (MSP8886_04223, A0A1A8TUP5)
  XMP + L-glutamine + ATP + H2O = GMP + L-glutamate + AMP + diphosphate + 2 H(+) [RHEA:11680]

Pathway: GMP biosynthesis (purine metabolism) in Marinomonas spartinae.
